MapMan bin: RNA processing > RNA modification > thiolation > CTU1-URM1 pathway
Species: Triticum turgidum
Database: MapMan bin assignment (PLAZA 5.0)
Identifier: 16.5.5.1
Parent bin: RNA processing > RNA modification > thiolation
Child terms with annotated genes: RNA processing > RNA modification > thiolation > CTU1-URM1 pathway > mercaptopyruvate sulfurtransferase (MST/RDH) (7); RNA processing > RNA modification > thiolation > CTU1-URM1 pathway > sulfur carrier protein (URM1) (2); RNA processing > RNA modification > thiolation > CTU1-URM1 pathway > adenylyltransferase (CNX5) (1); RNA processing > RNA modification > thiolation > CTU1-URM1 pathway > CTU1-CTU2 tRNA thiouridylase complex (3)

RNA processing > RNA modification > thiolation > CTU1-URM1 pathway > mercaptopyruvate sulfurtransferase (MST/RDH) (7):
TRITD2Av1G208030, TRITD2Bv1G172220, TRITD5Av1G023170, TRITD5Bv1G027100, TRITD6Av1G048650, TRITD6Bv1G061070, TRITD6Bv1G061080

RNA processing > RNA modification > thiolation > CTU1-URM1 pathway > sulfur carrier protein (URM1) (2):
TRITD4Bv1G170630, TRITD5Av1G040520

RNA processing > RNA modification > thiolation > CTU1-URM1 pathway > adenylyltransferase (CNX5) (1):
MOCS3

RNA processing > RNA modification > thiolation > CTU1-URM1 pathway > CTU1-CTU2 tRNA thiouridylase complex (3):
NCS6, TRITD5Av1G034780, TRITD5Bv1G032340
